AGORA2 Lactobacillus oris PB013 T2 3: Inositol phosphate metabolism
Organism: Lactobacillus oris PB013 T2 3
3 reactions and 1 gene.
Reactions are grouped by the subsystem they have in other AGORA2 strains.

1. Myo-Inositol 1-Phosphatase (MI1PP), EC 3.1.3.25
   Water + 1D-myo-inositol 1-phosphate(2-) → myo-inositol + hydrogenphosphate  (cytoplasm)
   Genes: HMPREF9265_RS02495
   Rhea 27673; KEGG R01185; MetaNetX MNXR101570

2. Myo-Inositol 3-Phosphatase (MI3PP), EC 3.1.3.25
   Water + 1D-myo-inositol 3-phosphate(2-) → myo-inositol + hydrogenphosphate  (cytoplasm)
   Genes: HMPREF9265_RS02495
   Rhea 30742; KEGG R01187; MetaNetX MNXR101574

3. Myo-Inositol 4-Phosphatase (MI4PP), EC 3.1.3.25
   Water + 1D-myo-inositol 4-phosphate(2-) → myo-inositol + hydrogenphosphate  (cytoplasm)
   Genes: HMPREF9265_RS02495
   Rhea 30738; KEGG R01186; MetaNetX MNXR101579